Pathway: DNA replication - Apilactobacillus kunkeei
KEGG pathway lku03030
Organism: Apilactobacillus kunkeei (Prokaryotes > Bacteria > Bacilli > Apilactobacillus)
Derived from the reference map by orthology, which does not show that the pathway is active here.
Class: Genetic Information Processing > Replication and repair

A complex network of interacting proteins and enzymes is required for DNA replication. Generally, DNA replication follows a multistep enzymatic pathway. At the DNA replication fork, a DNA helicase (DnaB or MCM complex) precedes the DNA synthetic machinery and unwinds the duplex parental DNA in cooperation with the SSB or RPA. On the leading strand, replication occurs continuously in a 5 to 3 direction, whereas on the lagging strand, DNA replication occurs discontinuously by synthesis and joining of short Okazaki fragments. In prokaryotes, the leading strand replication apparatus consists of a DNA polymerase (pol III core), a sliding clamp (beta), and a clamp loader (gamma delta complex). The DNA primase (DnaG) is needed to form RNA primers. Normally, during replication of the lagging-strand DNA template, an RNA primer is removed either by an RNase H or by the 5 to 3 exonuclease activity of DNA pol I, and the DNA ligase joins the Okazaki fragments. In eukaryotes, three DNA polymerases (alpha, delta, and epsilon) have been identified. DNA primase forms a permanent complex with DNA polymerase alpha. PCNA and RFC function as a clamp and a clamp loader. FEN 1 and RNase H1 remove the RNA from the Okazaki fragments and DNA ligase I joins the DNA.

Genes:
APS55_00690: DNA polymerase III subunit alpha [K02342; EC 2.7.7.7]
APS55_06130: hypothetical protein [K02337; EC 2.7.7.7]
polC (APS55_05880): DNA polymerase III [K03763; EC 2.7.7.7]
APS55_00935: DNA polymerase III subunit gamma/tau [K02343; EC 2.7.7.7]
APS55_00905: hypothetical protein [K02341; EC 2.7.7.7]
APS55_05700: DNA polymerase III subunit delta [K02340; EC 2.7.7.7]
APS55_02750: DNA polymerase III subunit beta [K02338; EC 2.7.7.7]
APS55_02685: replicative DNA helicase [K02314; EC 5.6.2.3]
APS55_06095: DNA primase [K02316; EC 2.7.7.101]
APS55_02705: single-stranded DNA-binding protein [K03111]
APS55_00410: single-stranded DNA-binding protein [K03111]
APS55_03010: hypothetical protein [K03469; EC 3.1.26.4]
APS55_06730: ribonuclease HI [K03469; EC 3.1.26.4]
APS55_06260: ribonuclease HII [K03470; EC 3.1.26.4]
APS55_06965: DNA polymerase I [K02335; EC 2.7.7.7]
ligA (APS55_05060): aromatic ring-opening dioxygenase LigA [K01972; EC 6.5.1.2]
